Organism: Neisseria dentiae. Proteins placed by automatic annotation (unreviewed entries).

Sub-pathway: protein N(6)-(lipoyl)lysine from octanoyl-[acyl-carrier-protein]
Step 1 of 2: lipoyl(octanoyl) transferase (EC 2.3.1.181). Genes: lipB (BWD09_05345, A0A1X3DD18)
  octanoyl-[ACP] + L-lysyl-[protein] = N(6)-octanoyl-L-lysyl-[protein] + holo-[ACP] + H(+) [RHEA:17665]
Step 2 of 2: lipoyl synthase (EC 2.8.1.8). Genes: lipA (BWD09_05355, A0A1X3DCQ1)
  [[Fe-S] cluster scaffold protein carrying a second [4Fe-4S](2+) cluster] + N(6)-octanoyl-L-lysyl-[protein] + 2 oxidized [2Fe-2S]-[ferredoxin] + 2 S-adenosyl-L-methionine + 4 H(+) = [[Fe-S] cluster scaffold protein] + N(6)-[(R)-dihydrolipoyl]-L-lysyl-[protein] + 4 Fe(3+) + 2 hydrogen sulfide + 2 5'-deoxyadenosine + 2 L-methionine + 2 reduced [2Fe-2S]-[ferredoxin] [RHEA:16585]

Pathway: protein lipoylation via endogenous pathway (protein modification) in Neisseria dentiae.
